NAD(+) biosynthesis in Candidatus Nitrosotenuis cloacae

Class: Cofactor biosynthesis. Proteins placed by automatic annotation (unreviewed entries).

Sub-pathway: NAD(+) from deamido-NAD(+) (ammonia route)
Step 1 of 1: NAD(+) synthase (EC 6.3.1.5). Genes: nadE (SU86_001230, A0A3G1B5F5)
  deamido-NAD(+) + NH4(+) + ATP = AMP + diphosphate + NAD(+) + H(+) [RHEA:21188]

Sub-pathway: NAD(+) from nicotinamide D-ribonucleotide
Step 1 of 1: nicotinamide-nucleotide adenylyltransferase (EC 2.7.7.1). Genes: SU86_006080 (A0A3G1B1J4)
  beta-nicotinamide D-ribonucleotide + ATP + H(+) = diphosphate + NAD(+) [RHEA:21360]

Sub-pathway: iminoaspartate from L-aspartate (dehydrogenase route)
Step 1 of 1: aspartate dehydrogenase (EC 1.4.1.21). Genes: nadX (SU86_009275, A0A3G1B3P9)
  L-aspartate + NAD(+) + H2O = oxaloacetate + NH4(+) + NADH + H(+) [RHEA:11788]
  L-aspartate + NADP(+) + H2O = oxaloacetate + NH4(+) + NADPH + H(+) [RHEA:11784]

Sub-pathway: quinolinate from iminoaspartate
Step 1 of 1: quinolinate synthase (EC 2.5.1.72). Genes: nadA (SU86_009280, A0A3G1B418)
  iminosuccinate + dihydroxyacetone phosphate = quinolinate + phosphate + 2 H2O + H(+) [RHEA:25888]

Sub-pathway: nicotinate D-ribonucleotide from quinolinate
Step 1 of 1: nicotinate-nucleotide diphosphorylase (carboxylating) (EC 2.4.2.19). Genes: SU86_000025 (A0A3G1AYN8)
  nicotinate beta-D-ribonucleotide + CO2 + diphosphate = quinolinate + 5-phospho-alpha-D-ribose 1-diphosphate + 2 H(+) [RHEA:12733]
